pentose phosphate pathway (non-oxidative branch)

Organism: Homo sapiens
Source: HumanCyc 17.1
This pathway was predicted computationally in this organism.

Identifier: NONOXIPENT-PWY
Pathway class: Pentose Phosphate Pathways
Evidence: computational

Reactions in order:
1. D-ribulose 5-phosphate <=> D-xylulose 5-phosphate (EC 5.1.3.1; RIBULP3EPIM-RXN)
   enzyme: Ribulose-phosphate 3-epimerase, encoded by RPE
2. D-ribulose 5-phosphate <=> D-ribose 5-phosphate (EC 5.3.1.6; RIB5PISOM-RXN)
   enzyme: Ribose-5-phosphate isomerase, encoded by RPIA; located in intracellular
3. D-xylulose 5-phosphate + D-ribose 5-phosphate <=> D-sedoheptulose 7-phosphate + D-glyceraldehyde 3-phosphate (EC 2.2.1.1; 1TRANSKETO-RXN)
   enzyme: Transketolase, encoded by TKT
   enzyme: Transketolase-like protein 1, encoded by TKTL1
   enzyme: Transketolase-like protein 2, encoded by TKTL2
   follows step 1
4. D-sedoheptulose 7-phosphate + D-glyceraldehyde 3-phosphate <=> D-fructose 6-phosphate + D-erythrose 4-phosphate (EC 2.2.1.2; TRANSALDOL-RXN)
   enzyme: Transaldolase, encoded by TALDO1; located in cytoplasm
5. D-xylulose 5-phosphate + D-erythrose 4-phosphate <=> D-fructose 6-phosphate + D-glyceraldehyde 3-phosphate (EC 2.2.1.1; 2TRANSKETO-RXN)
   enzyme: Transketolase, encoded by TKT
   enzyme: Transketolase-like protein 1, encoded by TKTL1
   enzyme: Transketolase-like protein 2, encoded by TKTL2

Genes (6): RPE, RPIA, TKT, TKTL1, TKTL2, TALDO1
